Organism: Ananas comosus
Source: PlantRegMap
Method: promoter scan with the factor's binding motif, no further support

Genes with the motif in their promoter (1545):
Aco008397 Aco015206 Aco014713 Aco000018 Aco010950 Aco005649 Aco018845 Aco023423 Aco001742 Aco013494 Aco028788 Aco014855 Aco012366 Aco024327 Aco006990 Aco017009 Aco012584 Aco001734 Aco009687 Aco009266 Aco012855 Aco010346 Aco024130 Aco012919 Aco008453
Aco021615 Aco008612 Aco028871 Aco015421 Aco012267 Aco003182 Aco011358 Aco002239 Aco013391 Aco001183 Aco008721 Aco016647 Aco010854 Aco002501 Aco004871 Aco004605 Aco026759 Aco023338 Aco024738 Aco018557 Aco006761 Aco028766 Aco024402 Aco009049 Aco022239
Aco006750 Aco005764 Aco006240 Aco016213 Aco013369 Aco026650 Aco019539 Aco000615 Aco005178 Aco006758 Aco001395 Aco012745 Aco004794 Aco005713 Aco009564 Aco001262 Aco009311 Aco021470 Aco003131 Aco028587 Aco002995 Aco001232 Aco003445 Aco006404 Aco028176
Aco000055 Aco012960 Aco001776 Aco008318 Aco016472 Aco023527 Aco001980 Aco022001 Aco000378 Aco011030 Aco013238 Aco002940 Aco021484 Aco018676 Aco000650 Aco010954 Aco002712 Aco013325 Aco019049 Aco006653 Aco012716 Aco005330 Aco006022 Aco013218 Aco002915
Aco023158 Aco010960 Aco025809 Aco012216 Aco000772 Aco002714 Aco025808 Aco002556 Aco006554 Aco024757 Aco028343 Aco010590 Aco024977 Aco014608 Aco028685 Aco003877 Aco000612 Aco019023 Aco001360 Aco017309 Aco001944 Aco016044 Aco007383 Aco002428 Aco004430
Aco006756 Aco006521 Aco001503 Aco003240 Aco021427 Aco029871 Aco020181 Aco004073 Aco011787 Aco001466 Aco007029 Aco001991 Aco003165 Aco006906 Aco002305 Aco006763 Aco005614 Aco009699 Aco003463 Aco001524 Aco008780 Aco001219 Aco027186 Aco010210 Aco030797
Aco014880 Aco004199 Aco004095 Aco009895 Aco008487 Aco000446 Aco002801 Aco015661 Aco011180 Aco026583 Aco015095 Aco014294 Aco006297 Aco020148 Aco020908 Aco012926 Aco023180 Aco008885 Aco019087 Aco024622 Aco009968 Aco012850 Aco008561 Aco030212 Aco009203
Aco024268 Aco029334 Aco000210 Aco001131 Aco022961 Aco007804 Aco017940 Aco004125 Aco007406 Aco014338 Aco020542 Aco026693 Aco017951 Aco007947 Aco007721 Aco016616 Aco027016 Aco006563 Aco022494 Aco010059 Aco015243 Aco004891 Aco016321 Aco011424 Aco017575
Aco004355 Aco006543 Aco021249 Aco005067 Aco013031 Aco000910 Aco016320 Aco008015 Aco006060 Aco011401 Aco006092 Aco019385 Aco003223 Aco003300 Aco000992 Aco002158 Aco027560 Aco021497 Aco001809 Aco000447 Aco009816 Aco014061 Aco006883 Aco017148 Aco027876
Aco020305 Aco021835 Aco021594 Aco018855 Aco008524 Aco014445 Aco017827 Aco008995 Aco025933 Aco021372 Aco003315 Aco031302 Aco012244 Aco019255 Aco018757 Aco000505 Aco017567 Aco009689 Aco015002 Aco010800 Aco005499 Aco024612 Aco025523 Aco009408 Aco014624
Aco012374 Aco000870 Aco006738 Aco009291 Aco014355 Aco015079 Aco001534 Aco018193 Aco009612 Aco028627 Aco029767 Aco003774 Aco013988 Aco024953 Aco006596 Aco004585 Aco031284 Aco016050 Aco006486 Aco029532 Aco012305 Aco011868 Aco008762 Aco020035 Aco023483
Aco012059 Aco005390 Aco000432 Aco016722 Aco027237 Aco023694 Aco021971 Aco012044 Aco021677 Aco002159 Aco010748 Aco004285 Aco006400 Aco030264 Aco010728 Aco005913 Aco010906 Aco004556 Aco009918 Aco009482 Aco006477 Aco021252 Aco018446 Aco031303 Aco016651
Aco014662 Aco006949 Aco029318 Aco011887 Aco015227 Aco012397 Aco009778 Aco029719 Aco006086 Aco021929 Aco020250 Aco007834 Aco015155 Aco023779 Aco010754 Aco027704 Aco003129 Aco001233 Aco001047 Aco020919 Aco008512 Aco000625 Aco026831 Aco014817 Aco009595
Aco014725 Aco007864 Aco005432 Aco026616 Aco023424 Aco001704 Aco006044 Aco011974 Aco022289 Aco029922 Aco019459 Aco006566 Aco009722 Aco016545 Aco011404 Aco007373 Aco001904 Aco003091 Aco015141 Aco020396 Aco007317 Aco012728 Aco019928 Aco012916 Aco015103
Aco000833 Aco020476 Aco029388 Aco002954 Aco007648 Aco021390 Aco015908 Aco009518 Aco003950 Aco021978 Aco011012 Aco029488 Aco009323 Aco007957 Aco029290 Aco026690 Aco007065 Aco004700 Aco021485 Aco003738 Aco028953 Aco006743 Aco000127 Aco007292 Aco011839
Aco000567 Aco029635 Aco011810 Aco001000 Aco004299 Aco000664 Aco001556 Aco027755 Aco010013 Aco006295 Aco029197 Aco021952 Aco020934 Aco010172 Aco024243 Aco007037 Aco026512 Aco001960 Aco022779 Aco003730 Aco024288 Aco027558 Aco007353 Aco013978 Aco014859
Aco017680 Aco011389 Aco002537 Aco017340 Aco017253 Aco026737 Aco000088 Aco012725 Aco000818 Aco022248 Aco015213 Aco010729 Aco014736 Aco029094 Aco007605 Aco008398 Aco004150 Aco003388 Aco000342 Aco012097 Aco017101 Aco008821 Aco010607 Aco013619 Aco010881
Aco006378 Aco003562 Aco009331 Aco024463 Aco011580 Aco009923 Aco021175 Aco018512 Aco007591 Aco005386 Aco011032 Aco001220 Aco019039 Aco005223 Aco005172 Aco000868 Aco013509 Aco000531 Aco001729 Aco015452 Aco007702 Aco018212 Aco014808 Aco006414 Aco017097
Aco019895 Aco006572 Aco021715 Aco019379 Aco005399 Aco011880 Aco000332 Aco008642 Aco010029 Aco004091 Aco006320 Aco007197 Aco007875 Aco029402 Aco007028 Aco011416 Aco027895 Aco026243 Aco016773 Aco025722 Aco009950 Aco006490 Aco001468 Aco012562 Aco020854
Aco024330 Aco009041 Aco005344 Aco005715 Aco010224 Aco006340 Aco005249 Aco002116 Aco007333 Aco009447 Aco003433 Aco003266 Aco005711 Aco014177 Aco001871 Aco001836 Aco006855 Aco031266 Aco014098 Aco030511 Aco023285 Aco019806 Aco009153 Aco000668 Aco022864
Aco013805 Aco019511 Aco004338 Aco017995 Aco013393 Aco028390 Aco018753 Aco001913 Aco019172 Aco018854 Aco005024 Aco005205 Aco015747 Aco026912 Aco000675 Aco025426 Aco012948 Aco004688 Aco031862 Aco021941 Aco018392 Aco007020 Aco005237 Aco000692 Aco015374
Aco011209 Aco003304 Aco018253 Aco015484 Aco011059 Aco025001 Aco002455 Aco005201 Aco014798 Aco010267 Aco011800 Aco009346 Aco012272 Aco016590 Aco006332 Aco000103 Aco014451 Aco010102 Aco017483 Aco024523 Aco015315 Aco009211 Aco012551 Aco001420 Aco028959
Aco024127 Aco013786 Aco012093 Aco010495 Aco002230 Aco018691 Aco010648 Aco004146 Aco014337 Aco000857 Aco013724 Aco012988 Aco004847 Aco000960 Aco021014 Aco016848 Aco014215 Aco003380 Aco018032 Aco009318 Aco016043 Aco001089 Aco028568 Aco007514 Aco008710
Aco029350 Aco007784 Aco020873 Aco016995 Aco022749 Aco010499 Aco004826 Aco017793 Aco003790 Aco017098 Aco007955 Aco010348 Aco027601 Aco011824 Aco012405 Aco008724 Aco007126 Aco010809 Aco018893 Aco029163 Aco020127 Aco001269 Aco008164 Aco018394 Aco011596
Aco022797 Aco011904 Aco009452 Aco010727 Aco010536 Aco006079 Aco002118 Aco000801 Aco007873 Aco006191 Aco018662 Aco005318 Aco010435 Aco006939 Aco011949 Aco011128 Aco024468 Aco003504 Aco015723 Aco025713 Aco025480 Aco012870 Aco006797 Aco008997 Aco009821
Aco023983 Aco025338 Aco004022 Aco016721 Aco027912 Aco028022 Aco027317 Aco023116 Aco020179 Aco030380 Aco022950 Aco023329 Aco008796 Aco014889 Aco000978 Aco006015 Aco009580 Aco002467 Aco026138 Aco009672 Aco009107 Aco014825 Aco004617 Aco005795 Aco007876
Aco006955 Aco012838 Aco010557 Aco002248 Aco006752 Aco005812 Aco003752 Aco006183 Aco021007 Aco005100 Aco021842 Aco027691 Aco009382 Aco000026 Aco003368 Aco014492 Aco005243 Aco002810 Aco003382 Aco014010 Aco021598 Aco012969 Aco012821 Aco011668 Aco010213
Aco015238 Aco023558 Aco009274 Aco009944 Aco024802 Aco003906 Aco006718 Aco013101 Aco000606 Aco007900 Aco027172 Aco004577 Aco004269 Aco001547 Aco007236 Aco001275 Aco006479 Aco006427 Aco006547 Aco018591 Aco031808 Aco005180 Aco020258 Aco001161 Aco009359
Aco009213 Aco010577 Aco016665 Aco009375 Aco018598 Aco001255 Aco019946 Aco007912 Aco005791 Aco022795 Aco021163 Aco006238 Aco010241 Aco004970 Aco010999 Aco006904 Aco007720 Aco016748 Aco004936 Aco000215 Aco020979 Aco003400 Aco030564 Aco000061 Aco009513
Aco004054 Aco027913 Aco010974 Aco006768 Aco010600 Aco012622 Aco011583 Aco014892 Aco017157 Aco017820 Aco005943 Aco011960 Aco008757 Aco012362 Aco008412 Aco000475 Aco007956 Aco002288 Aco001429 Aco020199 Aco016230 Aco025627 Aco025500 Aco003173 Aco000032
Aco009967 Aco010132 Aco006105 Aco022863 Aco013917 Aco022930 Aco001600 Aco008729 Aco023947 Aco007860 Aco006601 Aco002806 Aco012574 Aco007030 Aco024527 Aco022038 Aco007466 Aco017780 Aco020627 Aco005373 Aco012220 Aco012957 Aco007377 Aco020596 Aco002231
Aco012566 Aco010583 Aco021651 Aco006594 Aco002738 Aco024753 Aco004895 Aco011532 Aco024204 Aco024317 Aco010977 Aco010697 Aco004993 Aco018733 Aco000202 Aco016318 Aco015774 Aco026417 Aco007338 Aco021008 Aco012441 Aco006642 Aco014293 Aco014640 Aco003224
Aco007529 Aco029317 Aco014646 Aco021526 Aco002825 Aco009994 Aco000100 Aco027115 Aco014559 Aco031310 Aco001568 Aco015835 Aco024300 Aco014054 Aco019012 Aco016088 Aco010616 Aco014619 Aco006035 Aco031473 Aco013209 Aco001071 Aco000337 Aco013970 Aco006431
Aco006938 Aco010184 Aco009043 Aco006114 Aco000777 Aco017774 Aco015911 Aco021972 Aco018376 Aco008463 Aco012379 Aco000435 Aco009496 Aco015689 Aco003925 Aco018558 Aco006657 Aco000286 Aco016741 Aco020991 Aco008257 Aco008959 Aco019812 Aco007961 Aco017899
Aco018581 Aco001488 Aco009579 Aco004268 Aco002301 Aco021367 Aco015690 Aco009326 Aco008289 Aco010245 Aco026316 Aco020575 Aco011301 Aco009936 Aco026193 Aco004254 Aco005792 Aco014176 Aco026699 Aco008452 Aco016160 Aco013579 Aco020952 Aco019381 Aco009338
Aco001093 Aco006489 Aco017172 Aco006896 Aco009127 Aco003615 Aco005880 Aco020302 Aco019350 Aco024571 Aco024278 Aco005837 Aco006135 Aco001973 Aco009411 Aco013785 Aco007117 Aco028532 Aco002334 Aco001192 Aco023565 Aco004941 Aco004017 Aco016375 Aco000198
Aco010770 Aco012378 Aco007690 Aco012306 Aco003126 Aco028330 Aco031545 Aco011900 Aco006911 Aco002427 Aco014160 Aco020318 Aco006675 Aco012597 Aco003987 Aco023641 Aco001793 Aco019824 Aco009219 Aco012428 Aco026800 Aco001186 Aco028348 Aco015497 Aco000962
Aco025425 Aco010432 Aco001400 Aco011330 Aco005651 Aco002689 Aco007521 Aco015492 Aco019351 Aco008109 Aco001325 Aco025844 Aco015428 Aco031030 Aco007442 Aco011435 Aco026350 Aco007638 Aco003042 Aco002510 Aco012421 Aco006055 Aco026340 Aco016766 Aco011024
Aco005879 Aco011388 Aco013893 Aco015080 Aco025275 Aco019254 Aco007467 Aco012534 Aco000234 Aco008598 Aco001511 Aco014518 Aco005836 Aco028778 Aco000196 Aco020555 Aco009804 Aco022062 Aco008372 Aco003672 Aco015791 Aco014353 Aco001479 Aco012200 Aco019879
Aco031375 Aco001287 Aco023695 Aco006905 Aco020735 Aco024469 Aco016341 Aco014159 Aco011866 Aco010959 Aco001703 Aco007011 Aco004047 Aco011961 Aco005173 Aco015018 Aco005923 Aco012475 Aco017692 Aco001457 Aco030776 Aco010990 Aco010538 Aco023400 Aco009586
Aco020309 Aco009001 Aco012499 Aco016206 Aco000206 Aco009957 Aco004630 Aco025092 Aco012112 Aco000444 Aco000480 Aco000577 Aco002102 Aco000306 Aco000267 Aco009129 Aco002280 Aco005728 Aco008628 Aco007376 Aco000949 Aco018147 Aco031416 Aco008584 Aco015135
Aco009691 Aco011851 Aco002359 Aco014649 Aco007087 Aco002347 Aco008399 Aco013106 Aco016947 Aco013981 Aco024458 Aco023494 Aco003316 Aco009710 Aco000602 Aco009577 Aco012055 Aco010627 Aco014166 Aco023545 Aco005920 Aco009199 Aco013723 Aco000214 Aco001446
Aco004087 Aco010136 Aco015323 Aco007550 Aco004576 Aco001054 Aco005003 Aco003676 Aco000377 Aco007653 Aco007744 Aco000677 Aco000082 Aco017433 Aco009292 Aco005897 Aco009531 Aco030962 Aco015202 Aco006089 Aco017676 Aco003942 Aco003709 Aco029155 Aco013921
Aco004573 Aco022994 Aco008008 Aco008772 Aco010180 Aco001151 Aco011903 Aco018660 Aco009448 Aco029763 Aco003868 Aco029952 Aco002616 Aco002074 Aco007015 Aco012858 Aco029630 Aco004604 Aco025915 Aco023656 Aco001185 Aco006597 Aco020420 Aco025974 Aco027487
Aco017688 Aco002835 Aco016034 Aco000501 Aco014210 Aco003909 Aco015076 Aco023288 Aco018255 Aco009868 Aco009293 Aco025566 Aco021523 Aco004697 Aco005289 Aco004684 Aco013942 Aco015545 Aco019370 Aco010350 Aco011920 Aco018146 Aco000239 Aco013544 Aco008441
Aco020922 Aco007365 Aco010786 Aco000400 Aco001587 Aco015074 Aco004465 Aco003349 Aco015917 Aco015760 Aco023213 Aco006374 Aco017787 Aco008408 Aco026964 Aco001165 Aco007559 Aco010984 Aco009744 Aco001631 Aco011086 Aco012718 Aco015045 Aco030759 Aco015574
Aco018357 Aco009502 Aco016382 Aco007753 Aco019691 Aco013000 Aco013748 Aco013716 Aco000649 Aco012331 Aco015367 Aco016928 Aco005844 Aco029103 Aco009700 Aco007705 Aco030500 Aco007259 Aco016649 Aco009205 Aco017354 Aco022746 Aco009250 Aco017714 Aco017012
Aco027358 Aco003255 Aco004996 Aco011578 Aco004395 Aco005874 Aco023824 Aco011968 Aco020891 Aco011636 Aco002360 Aco024411 Aco005120 Aco011450 Aco003241 Aco001562 Aco008326 Aco020381 Aco017313 Aco024058 Aco014346 Aco000438 Aco014692 Aco014068 Aco029671
Aco001308 Aco008634 Aco022633 Aco009799 Aco000557 Aco010208 Aco013621 Aco012760 Aco011886 Aco025280 Aco002668 Aco005290 Aco000552 Aco001752 Aco011828 Aco004480 Aco014245 Aco010497 Aco021289 Aco007438 Aco022089 Aco009164 Aco009319 Aco030791 Aco015863
Aco020433 Aco011917 Aco005415 Aco026097 Aco020841 Aco013438 Aco000498 Aco029586 Aco001146 Aco008986 Aco025704 Aco000595 Aco011250 Aco006527 Aco006464 Aco023264 Aco013086 Aco000190 Aco000076 Aco007033 Aco016200 Aco025604 Aco012257 Aco016661 Aco008799
Aco008707 Aco001058 Aco004611 Aco015939 Aco010317 Aco005312 Aco002186 Aco002133 Aco017544 Aco008349 Aco006149 Aco015085 Aco005687 Aco013499 Aco023012 Aco009145 Aco025497 Aco017094 Aco016911 Aco025404 Aco009218 Aco023883 Aco017105 Aco009594 Aco003044
Aco001741 Aco015087 Aco024708 Aco008851 Aco004869 Aco020498 Aco010409 Aco013294 Aco006721 Aco005498 Aco026893 Aco004037 Aco011679 Aco009599 Aco000698 Aco008284 Aco010840 Aco017388 Aco016198 Aco008686 Aco010699 Aco013172 Aco010597 Aco010279 Aco002258
Aco000991 Aco011522 Aco012312 Aco002829 Aco027814 Aco003040 Aco012722 Aco011926 Aco004375 Aco000069 Aco000466 Aco020411 Aco028890 Aco013137 Aco015336 Aco003043 Aco014767 Aco026888 Aco028583 Aco030012 Aco005329 Aco019032 Aco027622 Aco005533 Aco009427
Aco004765 Aco006241 Aco015875 Aco001473 Aco012638 Aco003856 Aco012307 Aco002931 Aco007145 Aco006672 Aco014347 Aco005699 Aco016207 Aco010249 Aco002674 Aco004119 Aco021695 Aco010705 Aco019701 Aco004543 Aco011164 Aco005573 Aco002120 Aco028469 Aco011942
Aco020324 Aco003008 Aco007729 Aco006965 Aco030947 Aco015294 Aco021663 Aco002331 Aco007352 Aco005804 Aco008249 Aco011040 Aco004546 Aco030608 Aco006741 Aco016014 Aco005233 Aco000203 Aco002473 Aco001868 Aco009137 Aco015099 Aco018785 Aco000335 Aco012780
Aco015832 Aco018567 Aco012456 Aco025222 Aco024022 Aco022537 Aco004323 Aco000456 Aco029593 Aco020273 Aco010625 Aco013834 Aco001500 Aco004002 Aco002900 Aco005196 Aco019608 Aco020402 Aco006941 Aco024434 Aco001814 Aco000581 Aco023002 Aco011329 Aco024546
Aco012349 Aco013545 Aco001519 Aco007102 Aco000221 Aco007017 Aco024729 Aco009766 Aco007359 Aco026895 Aco030013 Aco006974 Aco006075 Aco021669 Aco015280 Aco011798 Aco025806 Aco017478 Aco021018 Aco019477 Aco016539 Aco008322 Aco011753 Aco003810 Aco003488
Aco008371 Aco015646 Aco019068 Aco020444 Aco016938 Aco017273 Aco012126 Aco016701 Aco006435 Aco009627 Aco015905 Aco026634 Aco013952 Aco029517 Aco013638 Aco016420 Aco014632 Aco023513 Aco027901 Aco010998 Aco011899 Aco024530 Aco013317 Aco007225 Aco020124
Aco001268 Aco003248 Aco009836 Aco009668 Aco015842 Aco014415 Aco016840 Aco007874 Aco010917 Aco016978 Aco006398 Aco009709 Aco017523 Aco011919 Aco009495 Aco021749 Aco029791 Aco009669 Aco000392 Aco011167 Aco008454 Aco004019 Aco010254 Aco014656 Aco003414
Aco008470 Aco010529 Aco003381 Aco011648 Aco018342 Aco002811 Aco012927 Aco030730 Aco014189 Aco027301 Aco010411 Aco002348 Aco010041 Aco022025 Aco029275 Aco030366 Aco011675 Aco028602 Aco001701 Aco001548 Aco009268 Aco021423 Aco012869 Aco013068 Aco011193
Aco008658 Aco025012 Aco016591 Aco004584 Aco009791 Aco008877 Aco022397 Aco012260 Aco012361 Aco010300 Aco012375 Aco004229 Aco001956 Aco013634 Aco013596 Aco004798 Aco014412 Aco017663 Aco008077 Aco020371 Aco019884 Aco006365 Aco024670 Aco000348 Aco005171
Aco017662 Aco005974 Aco012474 Aco017364 Aco009471 Aco014555 Aco010150 Aco002250 Aco025162 Aco023650 Aco018095 Aco027602 Aco016114 Aco008216 Aco012052 Aco017173 Aco008282 Aco009348 Aco006556 Aco005556

Regulon: Aco005226 targets
